# LOC104802588 targets

Organism: Tarenaya hassleriana
Source: PlantRegMap
Method: promoter motif matches that lie in conserved elements or pass the FunTFBS conservation filter

Targets with a functional binding site (FunTFBS) (50):
LOC104804455, LOC104825308, LOC104821743, LOC104819712, LOC104817853, LOC104809847, LOC104815302, LOC104822774, LOC104812351, LOC104811925, LOC104798618, LOC104815486, LOC104808499, LOC104802271, LOC104808964, LOC104821745, LOC104825109, LOC104818678, LOC104824302, LOC104800668, LOC104814455, LOC104821245, LOC104806815, LOC104822649, LOC104806832,
LOC104819766, LOC104825307, LOC104816891, LOC104804281, LOC104811074, LOC104821933, LOC104814456, LOC104823958, LOC104822486, LOC104827506, LOC104802261, LOC104819257, LOC104804280, LOC104819879, LOC104806234, LOC104804713, LOC104816831, LOC104825110, LOC104812798, LOC104803426, LOC104800798, LOC104823678, LOC104815832, LOC104813790, LOC104821312

Targets with a motif in a conserved element (718):
LOC104798347, LOC104798369, LOC104798396, LOC104798512, LOC104798522, LOC104798558, LOC104798563, LOC104798572, LOC104798628, LOC104798690, LOC104798741, LOC104798828, LOC104798945, LOC104798953, LOC104798974, LOC104799035, LOC104799144, LOC104799153, LOC104799162, LOC104799288, LOC104799312, LOC104799322, LOC104799367, LOC104799376, LOC104799424,
LOC104799532, LOC104799578, LOC104799610, LOC104799616, LOC104799657, LOC104799691, LOC104799698, LOC104799704, LOC104799721, LOC104799782, LOC104799787, LOC104799813, LOC104799870, LOC104800065, LOC104800097, LOC104800098, LOC104800110, LOC104800128, LOC104800370, LOC104800422, LOC104800558, LOC104800580, LOC104800654, LOC104800838, LOC104800866,
LOC104800868, LOC104800913, LOC104800979, LOC104800996, LOC104801019, LOC104801020, LOC104801085, LOC104801159, LOC104801178, LOC104801179, LOC104801209, LOC104801212, LOC104801272, LOC104801288, LOC104801339, LOC104801458, LOC104801534, LOC104801587, LOC104801680, LOC104801687, LOC104801689, LOC104801696, LOC104801766, LOC104801800, LOC104801884,
LOC104801888, LOC104801889, LOC104802066, LOC104802077, LOC104802102, LOC104802113, LOC104802153, LOC104802168, LOC104802181, LOC104802233, LOC104802252, LOC104802254, LOC104802269, LOC104802376, LOC104802393, LOC104802427, LOC104802481, LOC104802482, LOC104802513, LOC104802529, LOC104802534, LOC104802579, LOC104802600, LOC104802639, LOC104802670,
LOC104802696, LOC104802756, LOC104802761, LOC104802806, LOC104802827, LOC104802830, LOC104802831, LOC104802927, LOC104802959, LOC104802966, LOC104802977, LOC104803044, LOC104803061, LOC104803072, LOC104803093, LOC104803098, LOC104803140, LOC104803214, LOC104803234, LOC104803317, LOC104803376, LOC104803504, LOC104803509, LOC104803571, LOC104803607,
LOC104803762, LOC104803777, LOC104803822, LOC104803877, LOC104803965, LOC104803975, LOC104804077, LOC104804081, LOC104804096, LOC104804183, LOC104804218, LOC104804234, LOC104804319, LOC104804379, LOC104804380, LOC104804457, LOC104804487, LOC104804582, LOC104804585, LOC104804672, LOC104804689, LOC104804794, LOC104804811, LOC104804817, LOC104804821,
LOC104804869, LOC104805069, LOC104805080, LOC104805162, LOC104805184, LOC104805275, LOC104805276, LOC104805277, LOC104805293, LOC104805315, LOC104805578, LOC104805619, LOC104805633, LOC104805646, LOC104805660, LOC104805710, LOC104805711, LOC104805815, LOC104805917, LOC104805946, LOC104805984, LOC104806204, LOC104806296, LOC104806340, LOC104806355,
LOC104806421, LOC104806431, LOC104806447, LOC104806651, LOC104806697, LOC104806727, LOC104806748, LOC104806749, LOC104806829, LOC104806852, LOC104806877, LOC104807029, LOC104807133, LOC104807235, LOC104807244, LOC104807261, LOC104807270, LOC104807279, LOC104807280, LOC104807312, LOC104807337, LOC104807341, LOC104807342, LOC104807348, LOC104807365,
LOC104807403, LOC104807416, LOC104807420, LOC104807423, LOC104807489, LOC104807515, LOC104807567, LOC104807590, LOC104807599, LOC104807679, LOC104807680, LOC104807755, LOC104807798, LOC104807835, LOC104807851, LOC104807926, LOC104807940, LOC104807944, LOC104807962, LOC104808049, LOC104808063, LOC104808091, LOC104808092, LOC104808095, LOC104808097,
LOC104808134, LOC104808192, LOC104808204, LOC104808210, LOC104808227, LOC104808357, LOC104808428, LOC104808457, LOC104808573, LOC104808607, LOC104808679, LOC104808724, LOC104808728, LOC104808732, LOC104808768, LOC104808802, LOC104808814, LOC104808827, LOC104808888, LOC104808932, LOC104809056, LOC104809061, LOC104809236, LOC104809304, LOC104809305,
LOC104809366, LOC104809433, LOC104809480, LOC104809571, LOC104809612, LOC104809641, LOC104809661, LOC104809669, LOC104809679, LOC104809705, LOC104809791, LOC104809845, LOC104809940, LOC104809970, LOC104809973, LOC104809977, LOC104810068, LOC104810078, LOC104810083, LOC104810156, LOC104810185, LOC104810271, LOC104810329, LOC104810347, LOC104810365,
LOC104810388, LOC104810436, LOC104810459, LOC104810462, LOC104810464, LOC104810468, LOC104810488, LOC104810508, LOC104810527, LOC104810535, LOC104810542, LOC104810572, LOC104810589, LOC104810619, LOC104810744, LOC104810820, LOC104810925, LOC104810926, LOC104811063, LOC104811064, LOC104811207, LOC104811248, LOC104811280, LOC104811287, LOC104811311,
LOC104811383, LOC104811499, LOC104811618, LOC104811632, LOC104811633, LOC104811645, LOC104811676, LOC104811694, LOC104811708, LOC104811720, LOC104811741, LOC104811759, LOC104811787, LOC104811792, LOC104811875, LOC104812006, LOC104812023, LOC104812059, LOC104812070, LOC104812097, LOC104812128, LOC104812129, LOC104812141, LOC104812144, LOC104812225,
LOC104812269, LOC104812317, LOC104812397, LOC104812399, LOC104812440, LOC104812443, LOC104812445, LOC104812471, LOC104812472, LOC104812616, LOC104812640, LOC104812644, LOC104812693, LOC104812713, LOC104812718, LOC104812737, LOC104812740, LOC104812764, LOC104812766, LOC104812807, LOC104812818, LOC104812824, LOC104812833, LOC104812842, LOC104812845,
LOC104812889, LOC104812911, LOC104812943, LOC104812954, LOC104812964, LOC104812999, LOC104813029, LOC104813051, LOC104813088, LOC104813141, LOC104813144, LOC104813156, LOC104813257, LOC104813308, LOC104813339, LOC104813352, LOC104813361, LOC104813364, LOC104813385, LOC104813426, LOC104813525, LOC104813553, LOC104813578, LOC104813619, LOC104813620,
LOC104813669, LOC104813735, LOC104813851, LOC104813998, LOC104814106, LOC104814138, LOC104814183, LOC104814204, LOC104814295, LOC104814352, LOC104814364, LOC104814374, LOC104814395, LOC104814397, LOC104814398, LOC104814449, LOC104814450, LOC104814491, LOC104814494, LOC104814496, LOC104814499, LOC104814518, LOC104814532, LOC104814542, LOC104814610,
LOC104814699, LOC104814704, LOC104814785, LOC104814798, LOC104814830, LOC104814839, LOC104814859, LOC104814862, LOC104814980, LOC104814990, LOC104815033, LOC104815126, LOC104815183, LOC104815292, LOC104815377, LOC104815378, LOC104815384, LOC104815437, LOC104815451, LOC104815470, LOC104815513, LOC104815574, LOC104815607, LOC104815656, LOC104815696,
LOC104815785, LOC104815851, LOC104815863, LOC104815926, LOC104815997, LOC104816036, LOC104816038, LOC104816106, LOC104816140, LOC104816192, LOC104816193, LOC104816217, LOC104816315, LOC104816332, LOC104816380, LOC104816394, LOC104816457, LOC104816495, LOC104816562, LOC104816605, LOC104816760, LOC104816803, LOC104816839, LOC104816842, LOC104816881,
LOC104817195, LOC104817217, LOC104817239, LOC104817282, LOC104817315, LOC104817316, LOC104817363, LOC104817409, LOC104817435, LOC104817462, LOC104817472, LOC104817488, LOC104817493, LOC104817733, LOC104817734, LOC104817762, LOC104817795, LOC104817933, LOC104817981, LOC104817982, LOC104818059, LOC104818086, LOC104818120, LOC104818177, LOC104818189,
LOC104818243, LOC104818354, LOC104818372, LOC104818445, LOC104818460, LOC104818505, LOC104818531, LOC104818640, LOC104818648, LOC104818792, LOC104818879, LOC104818904, LOC104818950, LOC104818994, LOC104819024, LOC104819048, LOC104819064, LOC104819097, LOC104819155, LOC104819171, LOC104819209, LOC104819243, LOC104819253, LOC104819294, LOC104819377,
LOC104819448, LOC104819509, LOC104819557, LOC104819642, LOC104819691, LOC104819724, LOC104819771, LOC104819804, LOC104819855, LOC104819874, LOC104819875, LOC104819917, LOC104820007, LOC104820012, LOC104820013, LOC104820015, LOC104820150, LOC104820189, LOC104820190, LOC104820201, LOC104820309, LOC104820324, LOC104820325, LOC104820387, LOC104820391,
LOC104820393, LOC104820412, LOC104820581, LOC104820637, LOC104820651, LOC104820653, LOC104820702, LOC104820775, LOC104820911, LOC104820917, LOC104820918, LOC104820926, LOC104820952, LOC104820965, LOC104820978, LOC104821028, LOC104821033, LOC104821074, LOC104821096, LOC104821104, LOC104821152, LOC104821160, LOC104821177, LOC104821203, LOC104821313,
LOC104821326, LOC104821383, LOC104821388, LOC104821397, LOC104821460, LOC104821496, LOC104821506, LOC104821522, LOC104821546, LOC104821560, LOC104821561, LOC104821595, LOC104821615, LOC104821621, LOC104821663, LOC104821873, LOC104821906, LOC104821975, LOC104821987, LOC104822041, LOC104822074, LOC104822078, LOC104822080, LOC104822102, LOC104822130,
LOC104822270, LOC104822298, LOC104822346, LOC104822374, LOC104822404, LOC104822419, LOC104822456, LOC104822493, LOC104822523, LOC104822536, LOC104822616, LOC104822664, LOC104822728, LOC104822738, LOC104822781, LOC104822803, LOC104822804, LOC104822951, LOC104823029, LOC104823077, LOC104823080, LOC104823081, LOC104823122, LOC104823151, LOC104823156,
LOC104823242, LOC104823306, LOC104823406, LOC104823449, LOC104823598, LOC104823621, LOC104823676, LOC104823687, LOC104823706, LOC104823810, LOC104823854, LOC104823905, LOC104823944, LOC104823972, LOC104824094, LOC104824096, LOC104824318, LOC104824375, LOC104824393, LOC104824401, LOC104824425, LOC104824508, LOC104824556, LOC104824608, LOC104824707,
LOC104824709, LOC104824738, LOC104824752, LOC104824807, LOC104824825, LOC104824854, LOC104824893, LOC104824894, LOC104824995, LOC104825016, LOC104825042, LOC104825078, LOC104825129, LOC104825130, LOC104825158, LOC104825297, LOC104825305, LOC104825419, LOC104825420, LOC104825500, LOC104825515, LOC104825516, LOC104825545, LOC104825579, LOC104825729,
LOC104825742, LOC104825772, LOC104825773, LOC104825805, LOC104825809, LOC104825909, LOC104825930, LOC104825953, LOC104825957, LOC104825961, LOC104825966, LOC104825997, LOC104826013, LOC104826023, LOC104826024, LOC104826037, LOC104826038, LOC104826039, LOC104826096, LOC104826106, LOC104826213, LOC104826276, LOC104826295, LOC104826298, LOC104826309,
LOC104826314, LOC104826332, LOC104826376, LOC104826387, LOC104826408, LOC104826597, LOC104826604, LOC104826729, LOC104826884, LOC104826907, LOC104826923, LOC104826945, LOC104826946, LOC104826957, LOC104826959, LOC104826981, LOC104826984, LOC104826986, LOC104827050, LOC104827077, LOC104827094, LOC104827121, LOC104827273, LOC104827347, LOC104827401,
LOC104827405, LOC104827476, LOC104827604, LOC104827618, LOC104827645, LOC104827698, TRNAA-AGC, TRNAE-CUC, TRNAF-GAA, TRNAG-CCC, TRNAK-CUU, TRNAM-CAU, TRNAN-GUU, TRNAS-CGA, TRNAS-UGA, TRNAV-AAC, TRNAW-CCA, TRNAY-GUA

Product: ethylene-responsive transcription factor RAP2-3
